# Histidine metabolism - Streptococcus infantarius subsp. infantarius
KEGG pathway sif00340
Organism: Streptococcus infantarius subsp. infantarius (Prokaryotes > Bacteria > Bacilli > Streptococcus)
Genes are placed on KEGG's reference pathway by orthology. The organism may not use every step.
Class: Metabolism > Amino acid metabolism

## Histidine biosynthesis, PRPP => histidine (module M00026, complete in this genome)
1) 5-Phospho-alpha-D-ribose 1-diphosphate <=> 1-(5-Phospho-D-ribosyl)-ATP. 1-(5-Phospho-D-ribosyl)-ATP + Diphosphate <=> ATP + 5-Phospho-alpha-D-ribose 1-diphosphate (R01071, EC 2.4.2.17). Catalysed by ATP phosphoribosyltransferase: hisG (Sinf_1279); ATP phosphoribosyltransferase regulatory subunit: hisZ (Sinf_1280).
2) 1-(5-Phospho-D-ribosyl)-ATP => Phosphoribosyl-AMP. 1-(5-Phospho-D-ribosyl)-ATP + H2O <=> Phosphoribosyl-AMP + Diphosphate (R04035, EC 3.6.1.31). Catalysed by phosphoribosyl-ATP pyrophosphohydrolase: hisI' (Sinf_1271).
3) Phosphoribosyl-AMP => 5-(5-Phospho-D-ribosylaminoformimino)-1-(5-phosphoribosyl)-imidazole-4-carboxamide. Phosphoribosyl-AMP + H2O <=> 5-(5-Phospho-D-ribosylaminoformimino)-1-(5-phosphoribosyl)-imidazole-4-carboxamide (R04037, EC 3.5.4.19). Catalysed by phosphoribosyl-AMP cyclohydrolase: hisI (Sinf_1272).
4) 5-(5-Phospho-D-ribosylaminoformimino)-1-(5-phosphoribosyl)-imidazole-4-carboxamide <=> N-(5'-Phospho-D-1'-ribulosylformimino)-5-amino-1-(5''-phospho-D-ribosyl)-4-imidazolecarboxamide (R04640, EC 5.3.1.16). Catalysed by phosphoribosylformimino-5-aminoimidazole carboxamide ribotide isomerase: hisA (Sinf_1274).
5) N-(5'-Phospho-D-1'-ribulosylformimino)-5-amino-1-(5''-phospho-D-ribosyl)-4-imidazolecarboxamide => D-erythro-1-(Imidazol-4-yl)glycerol 3-phosphate. N-(5'-Phospho-D-1'-ribulosylformimino)-5-amino-1-(5''-phospho-D-ribosyl)-4-imidazolecarboxamide + L-Glutamine <=> D-erythro-1-(Imidazol-4-yl)glycerol 3-phosphate + 1-(5'-Phosphoribosyl)-5-amino-4-imidazolecarboxamide + L-Glutamate (R04558, EC 4.3.2.10). Catalysed by imidazole glycerol-phosphate synthase subunit HisF: hisF (Sinf_1273); imidazole glycerol-phosphate synthase subunit HisH: hisH (Sinf_1275).
6) D-erythro-1-(Imidazol-4-yl)glycerol 3-phosphate => 3-(Imidazol-4-yl)-2-oxopropyl phosphate. D-erythro-1-(Imidazol-4-yl)glycerol 3-phosphate <=> 3-(Imidazol-4-yl)-2-oxopropyl phosphate + H2O (R03457, EC 4.2.1.19). Catalysed by imidazoleglycerol-phosphate dehydratase: hisB (Sinf_1276).
7) 3-(Imidazol-4-yl)-2-oxopropyl phosphate <=> L-Histidinol phosphate. L-Histidinol phosphate + 2-Oxoglutarate <=> 3-(Imidazol-4-yl)-2-oxopropyl phosphate + L-Glutamate (R03243, EC 2.6.1.9). Catalysed by histidinol-phosphate aminotransferase: Sinf_0661, hisC (Sinf_1281).
8) L-Histidinol phosphate => L-Histidinol. L-Histidinol phosphate + H2O <=> L-Histidinol + Orthophosphate (R03013, EC 3.1.3.15). Catalysed by histidinol-phosphatase (PHP family): Sinf_0631.
9) L-Histidinol => L-Histidinal. L-Histidinol + NAD+ <=> L-Histidinal + NADH + H+ (R03012, EC 1.1.1.23). Catalysed by histidinol dehydrogenase: hisD (Sinf_1278).
10) L-Histidinal => L-Histidine. L-Histidinal + H2O + NAD+ <=> L-Histidine + NADH + H+ (R01163, EC 1.1.1.23). Catalysed by histidinol dehydrogenase: hisD.

## Further reactions
- L-Glutamate + L-Cysteine => gamma-L-Glutamyl-L-cysteine. ATP + L-Glutamate + L-Cysteine <=> ADP + Orthophosphate + gamma-L-Glutamyl-L-cysteine (R00894, EC 6.3.2.2). Catalysed by glutamate---cysteine ligase: Sinf_1855.
- Urocanate => Dihydrourocanate. Dihydrourocanate + Acceptor <=> Urocanate + Reduced acceptor (R10330, EC 1.3.99.33). Catalysed by urocanate reductase: Sinf_1644.

## Modules complete in this genome
- Histidine biosynthesis, PRPP => histidine (M00026)
